EMBL GEMs Microbulbifer marinus CGMCC 1 10657: NAD Metabolism
Organism: Microbulbifer marinus CGMCC 1 10657
5 reactions and 4 genes.
The model file names no subsystems; reactions are grouped by the subsystem or pathway that their identifiers have in BiGG, VMH, KEGG or MetaCyc, so a group may be only a fragment of its pathway.

1. Nicotinate-mononucleotide adenylyltransferase (NADS2), EC 6.3.5.1
   ATP + Deamino-NAD+ + L-Glutamine + H2O => AMP + L-Glutamate + H+ + NAD+ + Diphosphate  (cytosol)
   Genes: WP_091391135.1

2. NMN synthetase (NMNS), EC 2.4.2.12
   H+ + Nicotinamide + 5-Phospho-alpha-D-ribose 1-diphosphate => NMN + Diphosphate  (cytosol)
   Genes: WP_091388251.1

3. Nicotinamide ribonucleotide phosphohydrolase (NMNHYD), EC 3.1.3.5
   H2O + NMN => Phosphate + N Ribosylnicotinamide C11H15N2O5  (cytosol)
   Genes: WP_091384945.1 or WP_091386102.1

4. Nucleotide phosphatase (NP1), EC 2.4.2.1
   H+ + Nicotinate + Alpha-D-Ribose 1-phosphate => Phosphate + Nicotinate D-ribonucleoside  (cytosol)

5. Nicotinate D-ribonucleotide synthase (ATP) (NICRNS), EC 2.7.1.173
   ATP + Nicotinate D-ribonucleoside => ADP + H+ + Nicotinate D-ribonucleotide  (cytosol)
   Genes: WP_091384945.1 or WP_091386102.1